L-isoleucine biosynthesis in Acidithiobacillus caldus SM-1

Class: Amino-acid biosynthesis. Proteins placed by automatic annotation (unreviewed entries).

Sub-pathway: 2-oxobutanoate from L-threonine
Step 1 of 1: threonine ammonia-lyase (EC 4.3.1.19). Genes: ilvA (Atc_1318, F9ZMZ9)
  L-threonine = 2-oxobutanoate + NH4(+) [RHEA:22108]

Sub-pathway: L-isoleucine from 2-oxobutanoate
Step 1 of 4: acetolactate synthase (EC 2.2.1.6). Genes: Atc_1765 (F9ZP26), Atc_1766 (F9ZP27)
  2 pyruvate + H(+) = (2S)-2-acetolactate + CO2 [RHEA:25249]
Step 2 of 4: ketol-acid reductoisomerase (NADP(+)) (EC 1.1.1.86); ketol-acid reductoisomerase [NAD(P)(+)] (EC 1.1.1.383). Genes: ilvC (Atc_1764, F9ZP25)
  (2R)-2,3-dihydroxy-3-methylbutanoate + NADP(+) = (2S)-2-acetolactate + NADPH + H(+) [RHEA:22068]
  (2R,3R)-2,3-dihydroxy-3-methylpentanoate + NADP(+) = (S)-2-ethyl-2-hydroxy-3-oxobutanoate + NADPH + H(+) [RHEA:13493]
Step 3 of 4: dihydroxy-acid dehydratase (EC 4.2.1.9). Genes: ilvD (Atc_1044, F9ZLA7), ilvD (Atc_0816, F9ZLY3)
  (2R)-2,3-dihydroxy-3-methylbutanoate = 3-methyl-2-oxobutanoate + H2O [RHEA:24809]
  (2R,3R)-2,3-dihydroxy-3-methylpentanoate = (S)-3-methyl-2-oxopentanoate + H2O [RHEA:27694]
Step 4 of 4: branched-chain-amino-acid transaminase (EC 2.6.1.42). Genes: ilvE (Atc_1972, F9ZQ22)
  L-leucine + 2-oxoglutarate = 4-methyl-2-oxopentanoate + L-glutamate [RHEA:18321]
  L-valine + 2-oxoglutarate = 3-methyl-2-oxobutanoate + L-glutamate [RHEA:24813]
  L-isoleucine + 2-oxoglutarate = (S)-3-methyl-2-oxopentanoate + L-glutamate [RHEA:24801]
